Pseudomonas aeruginosa PA_D1
============================

Carbohydrate-active enzymes of this genome, by CAZy family (locus or protein name [GenBank protein]).
Taxonomy ID: 287
Lineage: cellular organisms; Bacteria; Pseudomonadati; Pseudomonadota; Gammaproteobacteria; Pseudomonadales; Pseudomonadaceae; Pseudomonas; group; Pseudomonas aeruginosa
Glycoside Hydrolases (GH) in 34 proteins; GlycosylTransferases (GT) in 46 proteins; Polysaccharide Lyases (PL) in 3 proteins; Carbohydrate Esterases (CE) in 4 proteins; Auxiliary Activitys (AA) in 1 proteins; Carbohydrate-Binding Modules (CBM) in 13 proteins

GH1 (1): AM599_26885 [AON09465.1]
GH3 (2): AM599_17470 [AON07679.1]; AM599_10370 [AON06327.1]
GH13 (3): AM599_15255 [AON07258.1]; AM599_15310 [AON07269.1]; AM599_15305 [AON07268.1]
GH17+GT2 (1): AM599_20345 [AON08239.1]
GH18+CBM12 (1): AM599_14425 [AON07102.1]
GH19 (3): AM599_03200 [AON04956.1]; AM599_05865 [AON05460.1]; AM599_07185 [AON05714.1]
GH23 (3): AM599_11085 [AON06465.1]; AM599_10295 [AON06312.1]; AM599_06220 [AON05526.1]
GH23+CBM50+CBM50+CBM50 (1): AM599_17000 [AON07594.1]
GH24 (1): AM599_28280 [AON09733.1]
GH37 (1): AM599_13870 (TreA) [AON06992.1]
GH39 (1): AM599_14735 [AON07161.1]
GH50 (1): AM599_21065 [AON08369.1]
GH73 (1): AM599_21265 [AON08409.1]
GH77 (1): AM599_15250 [AON07257.1]
GH102 (1): AM599_20050 [AON08181.1]
GH103 (4): AM599_04760 [AON05251.1]; AM599_20305 [AON08231.1]; AM599_04720 [AON05243.1]; AM599_24285 [AON08973.1]
GH166+CE21 (1): AM599_10070 [AON06269.1]
GH186 (1): AM599_27645 (MdoG) [AON09612.1]
GHnc (3): AM599_14770 [AON07168.1]; AM599_04725 [AON05244.1]; AM599_10585 [AON10211.1]
GT1 (1): AM599_07915 [AON05857.1]
GT2 (10): AM599_21530 [AON08460.1]; AM599_20895 [AON08338.1]; AM599_07615 [AON05797.1]; AM599_27255 [AON09535.1]; AM599_26320 [AON09354.1]; AM599_23230 [AON08775.1]; AM599_14755 [AON07165.1]; AM599_19220 [AON08022.1]; AM599_07555 [AON05785.1]; AM599_27640 [AON09611.1]
GT2+GT2 (1): AM599_21320 [AON08419.1]
GT4 (17): AM599_10095 [AON06274.1]; AM599_09315 [AON06130.1]; AM599_19225 [AON08023.1]; AM599_22330 [AON08610.1]; AM599_27275 [AON09538.1]; AM599_14725 [AON07159.1]; AM599_29950 [AON10045.1]; AM599_23600 [AON08839.1]; AM599_14730 [AON07160.1]; AM599_19215 [AON08021.1]; AM599_27305 [AON09544.1]; AM599_29945 [AON10044.1]; AM599_19245 [AON08026.1]; AM599_14740 [AON07162.1]; AM599_29905 [AON10036.1]; AM599_29910 [AON10037.1]; AM599_29915 [AON10038.1]
GT5 (1): AM599_15240 [AON07255.1]
GT9 (3): AM599_22580 [AON08657.1]; AM599_27315 [AON09546.1]; AM599_27310 [AON09545.1]
GT19 (1): AM599_06830 [AON05647.1]
GT28 (1): AM599_24120 [AON08941.1]
GT30 (1): AM599_27195 [AON09523.1]
GT35 (1): AM599_15350 [AON07277.1]
GT51 (3): AM599_25655 [AON10302.1]; AM599_27480 [AON09579.1]; AM599_01945 [AON10173.1]
GT83 (1): AM599_07540 [AON05782.1]
GT104 (1): AM599_11155 [AON06477.1]
GT119 (2): AM599_24125 [AON08942.1]; AM599_04715 [AON05242.1]
GT121 (1): AM599_27250 [AON09534.1]
PL5 (1): AM599_07585 (AlgL) [AON05791.1]
PL7 (2): AM599_17170 [AON10246.1]; AM599_20325 [AON08235.1]
CE4 (1): AM599_18560 [AON07892.1]
CE9 (1): AM599_06250 [AON05532.1]
CE11 (1): AM599_24090 [AON08935.1]
AA10+CBM73 (1): AM599_22280 [AON08600.1]
CBM48+GH13 (3): AM599_15300 [AON07267.1]; AM599_15265 [AON07260.1]; AM599_15245 [AON07256.1]
CBM50 (5): AM599_26985 [AON09483.1]; AM599_26855 [AON09459.1]; AM599_00100 [AON04359.1]; AM599_28505 [AON09775.1]; AM599_06930 [AON05666.1]
CBMnc+CBM22 (1): AM599_11810 [AON06598.1]